L-phenylalanine biosynthesis in Rubneribacter badeniensis

Class: Amino-acid biosynthesis. Proteins placed by automatic annotation (unreviewed entries).

Sub-pathway: phenylpyruvate from prephenate
Step 1 of 1: prephenate dehydratase (EC 4.2.1.51). Genes: C2L80_10200 (A0A2K2U353)
  prephenate + H(+) = 3-phenylpyruvate + CO2 + H2O [RHEA:21648]
